Pathway: Inositol phosphate metabolism - Paraburkholderia sabiae
KEGG pathway psaa00562
Organism: Paraburkholderia sabiae (Prokaryotes > Bacteria > Betaproteobacteria > Paraburkholderia)
The steps and any description are KEGG's general ones. This genome's genes are matched to them by orthology.
Class: Metabolism > Carbohydrate metabolism

## Reactions
  1D-myo-Inositol 3-phosphate => myo-Inositol. 1D-myo-Inositol 3-phosphate + H2O <=> myo-Inositol + Orthophosphate (R01187, EC 3.1.3.25). Catalysed by myo-inositol-1(or 4)-monophosphatase: QEN71_06095, QEN71_11185.
  1-Phosphatidyl-D-myo-inositol => Inositol 1-phosphate. 1-Phosphatidyl-D-myo-inositol + H2O <=> Inositol 1-phosphate + 1,2-Diacyl-sn-glycerol (R03332, EC 3.1.4.3). Catalysed by phospholipase C: QEN71_05340.
  Inositol 1-phosphate => myo-Inositol. Inositol 1-phosphate + H2O <=> myo-Inositol + Orthophosphate (R01185, EC 3.1.3.25). Catalysed by myo-inositol-1(or 4)-monophosphatase: QEN71_06095, QEN71_11185.
  myo-Inositol 4-phosphate => myo-Inositol. myo-Inositol 4-phosphate + H2O <=> myo-Inositol + Orthophosphate (R01186, EC 3.1.3.25). Catalysed by myo-inositol-1(or 4)-monophosphatase: QEN71_06095, QEN71_11185.
